53378.3 (emmamglass/ProbioticsAndWomensHealth): Steroid degradation
Organism: Mycobacterium paraffinicum
7 reactions and 37 genes.
The model file names no subsystems; reactions are grouped by the subsystem or pathway that their identifiers have in BiGG, VMH, KEGG or MetaCyc, so a group may be only a fragment of its pathway.
Gene identifiers with a prefix, such as ams:AMIS_34110, appear to be sequence matches in KEGG and can belong to other species.

reaction | equation | compartment | EC | gene rule | PMID
rxn16802_c: 5-androstene-3,17-dione delta5-delta4-isomerase | 5-Androstene-3,17-dione <-> Androstenedione | cytosol | 5.3.3.1 | mpa:MAP_2705c or ams:AMIS_34110 or mxe:MYXE_41080 or mfj:MFLOJ_41750 or hne:HNE_1461 or mit:OCO_05450 | -
rxn16701_c: Androsta-1,4-Diene-3,17-Dione,Nadh:Oxygen Oxidoreductase (9Alpha-Hydroxylating) | 1,4-Androstadiene-3,17-dione + NADH + O2 + H+ -> 9alpha-Hydroxyandrosta-1,4-diene-3,17-dione + H2O + NAD | cytosol | 1.14.13.142 | mmal:CKJ54_02640 or mpa:MAP_0496c or mchi:AN480_18495 or mfj:MFLOJ_50920 or mia:OCU_28620 or mxe:MYXE_09820 or mmal:CKJ54_16420 or cbw:RR42_m2029 or actw:F7P10_14665 or aqs:DKK66_00835 or mthn:4412656_03259 or mpa:MAP_2377 or msp:Mspyr1_18940 or ctes:O987_07770 | -
rxn16660_c: 3-Hydroxy-9,10-Secoandrosta-1,3,5(10)-Triene-9,17-Dione,Fmnh2:Oxygen Oxidoreductase | 3-HSA + O2 + FMNH2 -> 3,4-Dihydroxy-9,10-secoandrosta-1,3,5(10)-triene-9,17-dione + H2O + FMN | cytosol | 1.14.14.12 | mmal:CKJ54_02425 or ssyi:EKG83_18725 or mgo:AFA91_20495 or mfj:MFLOJ_18450 or ica:Intca_3166 or sbd:ATN00_00945 or mpa:MAP_0500 or msao:MYCSP_01360 or mit:OCO_28560 or mir:OCQ_20610 | -
rxn03152_c: 3,4-Dihydroxy-9,10-Secoandrosta-1,3,5(10)-Triene-9,17-Dione:Oxygen 4,5-Oxidoreductase (Decyclizing) | 3,4-Dihydroxy-9,10-secoandrosta-1,3,5(10)-triene-9,17-dione + O2 -> 3-Hydroxy-5,9,17-trioxo-4,5:9,10-disecoandrosta-1(10),2-dien-4-oate + H+ | cytosol | 1.13.11.25 | mnv:MNVI_11570 or mit:OCO_05020 | -
rxn16721_c: 4,5:9,10-Diseco-3-Hydroxy-5,9,17-Trioxoandrosta-1(10),2-Diene-4-Oate Hydrolase ( (2Z,4Z)-2-Hydroxyhexa-2,4-Dienoate-Forming) | 3-Hydroxy-5,9,17-trioxo-4,5:9,10-disecoandrosta-1(10),2-dien-4-oate + H2O -> 3-[(3aS,4S,7aS)-7a-methyl-1,5-dioxo-octahydro-1H-inden-4-yl]propanoate + (2Z,4Z)-2-hydroxyhexa-2,4-dienoate + H+ | cytosol | 3.7.1.17 | mjd:JDM601_1132 or swi:Swit_1827 or mshg:MSG_04562 | -
rxn01064_c: Cholesterol:oxygen oxidoreductase | Cholesterol + O2 -> Cholestenone + H2O2 | cytosol | 1.1.3.6 | mav:MAV_4354 | -
rxn16758_c: Cholesterol:Nad+ 3-Oxidoreductase | NAD + Cholesterol <-> NADH + H+ + Cholestenone | cytosol | 1.1.1.145, 5.3.3.1 | mchi:AN480_06750 | -